MapMan bin: RNA biosynthesis > DNA-dependent RNA polymerase (Pol) complexes > Pol IV catalytic components > subunit 1
Species: Ceratophyllum demersum
Database: MapMan bin assignment (PLAZA 5.0)
Identifier: 15.1.4.1
Parent bin: RNA biosynthesis > DNA-dependent RNA polymerase (Pol) complexes > Pol IV catalytic components

Genes assigned to this bin (1):
- CDE11G1137
